# Lysine degradation - Chloroflexus aggregans
KEGG pathway cag00310
Organism: Chloroflexus aggregans (Prokaryotes > Bacteria > Chloroflexota > Chloroflexus)
Genes are placed on KEGG's reference pathway by orthology. The organism may not use every step.
Class: Metabolism > Amino acid metabolism

Reactions:
- 5-Aminopentanoate <=> 5-Oxopentanoate. 5-Aminopentanoate + 2-Oxoglutarate <=> 5-Oxopentanoate + L-Glutamate (R02274, EC 2.6.1.48). Catalysed by 4-aminobutyrate aminotransferase / (S)-3-amino-2-methylpropionate transaminase / 5-aminovalerate transaminase: Cagg_0562.
- 5-Oxopentanoate <=> Glutarate. 5-Oxopentanoate + NAD+ + H2O <=> Glutarate + NADH + H+ (R02401, EC 1.2.1.20). Catalysed by succinate-semialdehyde dehydrogenase / glutarate-semialdehyde dehydrogenase: Cagg_2534.
- Glutaryl-CoA => Crotonoyl-CoA. Glutaryl-CoA + Electron-transferring flavoprotein <=> Crotonoyl-CoA + Reduced electron-transferring flavoprotein + CO2 (R02488, EC 1.3.8.6). Catalysed by glutaryl-CoA dehydrogenase: Cagg_0098.
- Crotonoyl-CoA => (S)-3-Hydroxybutanoyl-CoA. (S)-3-Hydroxybutanoyl-CoA <=> Crotonoyl-CoA + H2O (R03026, EC 4.2.1.17). Catalysed by enoyl-CoA hydratase: Cagg_1174.
- Acetoacetyl-CoA => Acetyl-CoA. 2 Acetyl-CoA <=> CoA + Acetoacetyl-CoA (R00238, EC 2.3.1.9). Catalysed by acetyl-CoA C-acetyltransferase: Cagg_1143, Cagg_1950, Cagg_2466.
- [Dihydrolipoyllysine-residue succinyltransferase] S-glutaryldihydrolipoyllysine => Glutaryl-CoA. Glutaryl-CoA + Enzyme N6-(dihydrolipoyl)lysine <=> CoA + [Dihydrolipoyllysine-residue succinyltransferase] S-glutaryldihydrolipoyllysine (R02571, EC 2.3.1.61). Catalysed by 2-oxoglutarate dehydrogenase E2 component (dihydrolipoamide succinyltransferase): Cagg_3722.
- Enzyme N6-(dihydrolipoyl)lysine => Enzyme N6-(lipoyl)lysine. Enzyme N6-(dihydrolipoyl)lysine + NAD+ <=> Enzyme N6-(lipoyl)lysine + NADH + H+ (R07618, EC 1.8.1.4). Catalysed by dihydrolipoyl dehydrogenase: Cagg_1128.
